Pentose phosphate pathway in Grimontia sedimenti

Class: Carbohydrate degradation. Proteins placed by automatic annotation (unreviewed entries).

Sub-pathway: D-ribose 5-phosphate from D-ribulose 5-phosphate (non-oxidative stage)
Step 1 of 1: ribose-5-phosphate isomerase (EC 5.3.1.6). Genes: rpiA (G5S52_21370, A0A6M1RRE2)
  aldehydo-D-ribose 5-phosphate = D-ribulose 5-phosphate [RHEA:14657]

Sub-pathway: D-glyceraldehyde 3-phosphate and beta-D-fructose 6-phosphate from D-ribose 5-phosphate and D-xylulose 5-phosphate (non-oxidative stage)
Step 2 of 3: transaldolase (EC 2.2.1.2). Genes: tal (G5S52_20185, A0A6M1RQS3)
  D-sedoheptulose 7-phosphate + D-glyceraldehyde 3-phosphate = D-erythrose 4-phosphate + beta-D-fructose 6-phosphate [RHEA:17053]

Sub-pathway: D-ribulose 5-phosphate from D-glucose 6-phosphate (oxidative stage)
Step 1 of 3: glucose-6-phosphate dehydrogenase (NADP(+)) (EC 1.1.1.49); glucose-6-phosphate dehydrogenase [NAD(P)(+)] (EC 1.1.1.363). Genes: zwf (G5S52_09505, A0A6M1R6W3)
  D-glucose 6-phosphate + NADP(+) = 6-phospho-D-glucono-1,5-lactone + NADPH + H(+) [RHEA:15841]
Step 2 of 3: 6-phosphogluconolactonase (EC 3.1.1.31). Genes: pgl (G5S52_09500, A0A6M1REI0)
  6-phospho-D-glucono-1,5-lactone + H2O = 6-phospho-D-gluconate + H(+) [RHEA:12556]
Step 3 of 3: phosphogluconate dehydrogenase (NADP(+)-dependent, decarboxylating) (EC 1.1.1.44). Genes: gnd (G5S52_09495, A0A6M1RHY9)
  6-phospho-D-gluconate + NADP(+) = D-ribulose 5-phosphate + CO2 + NADPH [RHEA:10116]
